iso-bile acids biosynthesis II in Hypericibacter adhaerens
Subsystem of Hypericibacter-adhaerens (paromita98/RECONSTRUCTION-OF-GENOME-SCALE-METABOLIC-MODEL), a genome-scale metabolic model of Hypericibacter adhaerens. It holds 4 reactions.

1. lithocholate dehydrogenase, EC 1.1.1.392
   NADP + Lithocholate <=> H+ + NADPH + 3-Oxo-5beta-cholanate  (cytosol)

2. 3beta-hydroxycholanate 3-dehydrogenase (NADP+) forming isoLCA, EC 1.1.1.393
   NADP + Isolithocholate <=> H+ + NADPH + 3-Oxo-5beta-cholanate  (cytosol)

3. 3alpha-hydroxycholanate dehydrogenase (NADP+) utilizing DCA, EC 1.1.1.392
   NADP + Deoxycholate <=> H+ + NADPH + (5beta,12alpha)-12-hydroxy-3-oxocholan-24-oate  (cytosol)

4. 3beta-hydroxycholanate 3-dehydrogenase (NADP+) forming isoDCA, EC 1.1.1.393
   NADP + 3beta,12alpha-dihydroxy-5beta-cholan-24-oate <=> H+ + NADPH + (5beta,12alpha)-12-hydroxy-3-oxocholan-24-oate  (cytosol)